Organism: Setaria viridis
Source: MapMan bin assignment (PLAZA 5.0)

Genes assigned to this bin (12):
LOC117836779, LOC117837403, LOC117838186, LOC117839621, LOC117840787, LOC117849921, LOC117850842, LOC117851691, LOC117854973, LOC117862743, LOC117864479, LOC117866672

MapMan bin: Solute transport > carrier-mediated transport > APC superfamily > APC family > cationic amino acid transporter (CAT)
Identifier: 24.2.3.5.2
Parent bin: Solute transport > carrier-mediated transport > APC superfamily > APC family
